MapMan bin: Cytoskeleton organisation > microtubular network > Kinesin microtubule-based motor protein activities > motor protein (Kinesin-12)
Species: Oryza sativa Kitaake
Database: MapMan bin assignment (PLAZA 5.0)
Identifier: 20.1.3.10
Parent bin: Cytoskeleton organisation > microtubular network > Kinesin microtubule-based motor protein activities

Genes assigned to this bin (6):
- OsKitaake07g244800
- OsKitaake03g243100
- OsKitaake12g195200
- OsKitaake03g339800
- OsKitaake02g173700
- OsKitaake04g087100
